Organism: Achromobacter insuavis. Proteins placed by automatic annotation (unreviewed entries).

Sub-pathway: dimethylallyl diphosphate from (2E)-4-hydroxy-3-methylbutenyl diphosphate
Step 1 of 1: 4-hydroxy-3-methylbut-2-enyl diphosphate reductase (EC 1.17.7.4). Genes: ispH (LMG26845_03742, A0A6J5AIW9)
  isopentenyl diphosphate + 2 oxidized [2Fe-2S]-[ferredoxin] + H2O = (2E)-4-hydroxy-3-methylbut-2-enyl diphosphate + 2 reduced [2Fe-2S]-[ferredoxin] + 2 H(+) [RHEA:24488]
  dimethylallyl diphosphate + 2 oxidized [2Fe-2S]-[ferredoxin] + H2O = (2E)-4-hydroxy-3-methylbut-2-enyl diphosphate + 2 reduced [2Fe-2S]-[ferredoxin] + 2 H(+) [RHEA:24825]

Pathway: dimethylallyl diphosphate biosynthesis (isoprenoid biosynthesis) in Achromobacter insuavis.
